UDP-alpha-D-xylose biosynthesis in Micromonospora humi

Class: Nucleotide-sugar biosynthesis. Proteins placed by automatic annotation (unreviewed entries).

Other members. Genes: GA0070213_105107 (A0A1C5I8T5)
